Pyridoxine 5'-phosphate biosynthesis in Idiomarina zobellii

Class: Cofactor biosynthesis. Proteins placed by automatic annotation (unreviewed entries).

Sub-pathway: pyridoxine 5'-phosphate from D-erythrose 4-phosphate
Step 1 of 5: erythrose-4-phosphate dehydrogenase (EC 1.2.1.72). Genes: gapA (AFK76_08640, A0A837NH48)
  D-erythrose 4-phosphate + NAD(+) + H2O = 4-phospho-D-erythronate + NADH + 2 H(+) [RHEA:12056]
Step 2 of 5: 4-phosphoerythronate dehydrogenase (EC 1.1.1.290). Genes: pdxB (AFK76_03230, A0A837NH15)
  4-phospho-D-erythronate + NAD(+) = (R)-3-hydroxy-2-oxo-4-phosphooxybutanoate + NADH + H(+) [RHEA:18829]
Step 3 of 5: phosphoserine transaminase (EC 2.6.1.52). Genes: serC (AFK76_08130, A0A837N9N6)
  O-phospho-L-serine + 2-oxoglutarate = 3-phosphooxypyruvate + L-glutamate [RHEA:14329]
  4-(phosphooxy)-L-threonine + 2-oxoglutarate = (R)-3-hydroxy-2-oxo-4-phosphooxybutanoate + L-glutamate [RHEA:16573]
Step 4 of 5: 4-hydroxythreonine-4-phosphate dehydrogenase (EC 1.1.1.262). Genes: pdxA (AFK76_08550, A0A837NFU6)
  4-(phosphooxy)-L-threonine + NAD(+) = 3-amino-2-oxopropyl phosphate + CO2 + NADH [RHEA:32275]
Step 5 of 5: pyridoxine 5'-phosphate synthase (EC 2.6.99.2). Genes: pdxJ (AFK76_02095, A0A837NI22)
  3-amino-2-oxopropyl phosphate + 1-deoxy-D-xylulose 5-phosphate = pyridoxine 5'-phosphate + phosphate + 2 H2O + H(+) [RHEA:15265]
